Pyrimidine salvage in Desulfoglaeba alkanexedens ALDC

Genome GCF_005377625.1 (Thermodesulfobacteriota); 5 of 11 orthologous groups present.

- SsnA, Cytosine deaminase (COG0402; EC 3.5.4.1): FDQ92_RS00075 (WP_137422707.1, 447 aa), FDQ92_RS00080 (WP_137422708.1, 462 aa), FDQ92_RS08515 (WP_170180259.1, 428 aa)
  cytosine + H2O + H(+) = uracil + NH4(+)
- PyrR, Uracil phosphoribosyltransferase (COG2065; EC 2.4.2.9): FDQ92_RS04525 (WP_137423475.1, 183 aa)
  UMP + diphosphate = 5-phospho-alpha-D-ribose 1-diphosphate + uracil
- NrdA, Ribonucleotide reductase alpha subunit (COG0209; EC 1.17.4.1): FDQ92_RS02020 (WP_137423052.1, 748 aa)
  a 2'-deoxyribonucleoside 5'-diphosphate + [thioredoxin]-disulfide + H2O = a ribonucleoside 5'-diphosphate + [thioredoxin]-dithiol
- Udp, Uridine phosphorylase (COG2820; EC 2.4.2.3): FDQ92_RS08860 (WP_137424285.1, 258 aa)
  uridine + phosphate = alpha-D-ribose 1-phosphate + uracil
- URH1, Pyrimidine-specific ribonucleoside hydrolase (COG1957; EC 3.2.2.8): FDQ92_RS02175 (WP_137423076.1, 563 aa)
  a pyrimidine ribonucleoside + H2O = a pyrimidine nucleobase + D-ribose
Not found in this genome: Cdd (COG0295), Upp (COG0035), Udk (COG0572), DeoA (COG0213), NrdB (COG0208), Tdk (COG1435)
